DTTP biosynthesis in Adhaeribacter radiodurans

Class: Pyrimidine metabolism. Proteins placed by automatic annotation (unreviewed entries).

Member: thymidylate synthase (EC 2.1.1.45). Genes: thyA (HUW48_09845, A0A7L7L679)
  dUMP + (6R)-5,10-methylene-5,6,7,8-tetrahydrofolate = 7,8-dihydrofolate + dTMP [RHEA:12104]
